Coenzyme metabolism > chlorophyll metabolism > chlorophyll biosynthesis > Mg-protoporphyrin IX monomethylester cyclase complex
Beta vulgaris subsp. vulgaris, MapMan bin assignment (MapMan store resource 534)

Identifier: 7.13.1.3
Parent bin: Coenzyme metabolism > chlorophyll metabolism > chlorophyll biosynthesis
Child terms with annotated genes: Coenzyme metabolism > chlorophyll metabolism > chlorophyll biosynthesis > Mg-protoporphyrin IX monomethylester cyclase complex > catalytic component CRD1 (1); Coenzyme metabolism > chlorophyll metabolism > chlorophyll biosynthesis > Mg-protoporphyrin IX monomethylester cyclase complex > scaffolding component LCAA (1)

Coenzyme metabolism > chlorophyll metabolism > chlorophyll biosynthesis > Mg-protoporphyrin IX monomethylester cyclase complex > catalytic component CRD1 (1):
bv3_064120_iiqg

Coenzyme metabolism > chlorophyll metabolism > chlorophyll biosynthesis > Mg-protoporphyrin IX monomethylester cyclase complex > scaffolding component LCAA (1):
- bv6_138620_phhj
